L-isoleucine biosynthesis in Brachybacterium ginsengisoli

Class: Amino-acid biosynthesis. Proteins placed by automatic annotation (unreviewed entries).

Sub-pathway: 2-oxobutanoate from L-threonine
Step 1 of 1: threonine ammonia-lyase (EC 4.3.1.19). Genes: ilvA (CFK41_12315, A0A291GZ40)
  L-threonine = 2-oxobutanoate + NH4(+) [RHEA:22108]

Sub-pathway: 2-oxobutanoate from pyruvate
Step 1 of 3: (R)-citramalate synthase (EC 2.3.3.21). Genes: CFK41_07265 (A0A291GWJ8)
  pyruvate + acetyl-CoA + H2O = (3R)-citramalate + CoA + H(+) [RHEA:19045]

Sub-pathway: L-isoleucine from 2-oxobutanoate
Step 1 of 4: acetolactate synthase (EC 2.2.1.6). Genes: CFK41_07235 (A0A291GWN4), CFK41_07240 (A0A291H295)
  2 pyruvate + H(+) = (2S)-2-acetolactate + CO2 [RHEA:25249]
Step 2 of 4: ketol-acid reductoisomerase (NADP(+)) (EC 1.1.1.86); ketol-acid reductoisomerase [NAD(P)(+)] (EC 1.1.1.383). Genes: ilvC (CFK41_07245, A0A291GWJ5)
  (2R)-2,3-dihydroxy-3-methylbutanoate + NADP(+) = (2S)-2-acetolactate + NADPH + H(+) [RHEA:22068]
  (2R,3R)-2,3-dihydroxy-3-methylpentanoate + NADP(+) = (S)-2-ethyl-2-hydroxy-3-oxobutanoate + NADPH + H(+) [RHEA:13493]
Step 3 of 4: dihydroxy-acid dehydratase (EC 4.2.1.9). Genes: ilvD (CFK41_10950, A0A291GYD1)
  (2R)-2,3-dihydroxy-3-methylbutanoate = 3-methyl-2-oxobutanoate + H2O [RHEA:24809]
  (2R,3R)-2,3-dihydroxy-3-methylpentanoate = (S)-3-methyl-2-oxopentanoate + H2O [RHEA:27694]
Step 3 of 4: dihydroxy-acid dehydratase (EC 4.2.1.9). Genes: ilvD (CFK41_07230, A0A291GWK5)
  (2R,3R)-2,3-dihydroxy-3-methylpentanoate = (S)-3-methyl-2-oxopentanoate + H2O [RHEA:27694]
  (2R)-2,3-dihydroxy-3-methylbutanoate = 3-methyl-2-oxobutanoate + H2O [RHEA:24809]
Step 4 of 4: branched-chain-amino-acid transaminase (EC 2.6.1.42). Genes: CFK41_07260 (A0A291GWS0)
  L-leucine + 2-oxoglutarate = 4-methyl-2-oxopentanoate + L-glutamate [RHEA:18321]
  L-isoleucine + 2-oxoglutarate = (S)-3-methyl-2-oxopentanoate + L-glutamate [RHEA:24801]
  L-valine + 2-oxoglutarate = 3-methyl-2-oxobutanoate + L-glutamate [RHEA:24813]
